L-alanine degradation via transaminase pathway in Byssothecium circinans

Class: Amino-acid degradation. Proteins placed by automatic annotation (unreviewed entries).

Other members. Genes: CC80DRAFT_165290 (A0A6A5TM94)
